# Protein biosynthesis > organelle machinery > plastidial ribosome > large ribosomal subunit proteome > component psRPL27

Organism: Chara braunii
Source: MapMan bin assignment (PLAZA 5.0)

Genes assigned to this bin (1):
- CBR_g59428

Identifier: 17.7.2.1.23
Parent bin: Protein biosynthesis > organelle machinery > plastidial ribosome > large ribosomal subunit proteome
